AMP biosynthesis via de novo pathway in Calidithermus terrae

Class: Purine metabolism. Proteins placed by automatic annotation (unreviewed entries).

Sub-pathway: AMP from IMP
Step 1 of 2: adenylosuccinate synthase (EC 6.3.4.4). Genes: purA (Mterra_02841, A0A399ECH4)
  IMP + L-aspartate + GTP = N(6)-(1,2-dicarboxyethyl)-AMP + GDP + phosphate + 2 H(+) [RHEA:15753]
Step 2 of 2: adenylosuccinate lyase (EC 4.3.2.2). Genes: purB (Mterra_01843, A0A399EN28)
  N(6)-(1,2-dicarboxyethyl)-AMP = fumarate + AMP [RHEA:16853]
  (2S)-2-[5-amino-1-(5-phospho-beta-D-ribosyl)imidazole-4-carboxamido]succinate = 5-amino-1-(5-phospho-beta-D-ribosyl)imidazole-4-carboxamide + fumarate [RHEA:23920]
